# Human cytomegalovirus infection - Bubalus kerabau (carabao)
KEGG pathway bke05163
Organism: Bubalus kerabau (carabao) (Eukaryotes > Animals > Mammals > Artiodactyla)
The steps and any description are KEGG's general ones. This genome's genes are matched to them by orthology.
Only part of this genome's gene assignments is listed here.
Class: Human Diseases > Infectious disease: viral

[Interactions and regulation (reference wiring, genes placed by orthology)]
  PDGFRA activates PIK3CA group (PIK3CA, PIK3CB, PIK3CD, PIK3R2, PIK3R1, PIK3R3) and GRB2.
  GRB2 activates SOS2/SOS1.
  SOS2/SOS1 activates HRAS/KRAS/NRAS.
  HRAS/KRAS/NRAS activates RAF1.
  RAF1 activates MAP2K1/MAP2K2 by phosphorylation.
  MAP2K1/MAP2K2 activates MAPK1/MAPK3 by phosphorylation.
  MAPK1/MAPK3 activates ELK1 and SP1.
  PIK3CA group activates Phosphatidylinositol-3,4,5-trisphosphate.
  Phosphatidylinositol-3,4,5-trisphosphate activates AKT2/AKT1/AKT3.
  AKT2/AKT1/AKT3 activates IKBKG/CHUK/IKBKB by phosphorylation.
  AKT2/AKT1/AKT3 inhibits the complex of TSC2 + TSC1.
  The complex of TSC2 + TSC1 inhibits RHEB.
  RHEB activates MTOR.
  MTOR inhibits EIF4EBP1 by phosphorylation.
  MTOR activates RPS6KB1/RPS6KB2 by phosphorylation.
  IKBKG/CHUK/IKBKB indirectly activates NFKB1/RELA.
  EGFR activates GRB2.
  EGFR indirectly activates PIK3CA group.
  TNF activates TNFRSF1A.
  TNFRSF1A activates the complex of RIPK1 + TRADD + TRAF5 + TRAF2.
  The complex of RIPK1 + TRADD + TRAF5 + TRAF2 activates CHUK/IKBKB/IKBKG.
  CHUK/IKBKB/IKBKG phosphorylates NFKBIA.
  NFKBIA dissociates from NFKB1/RELA.
  NFKB1/RELA induces expression of 129651384 [CCL2], CCL5, CXCL8 and IL6.
  The complex of ITGAV + ITGB3 activates SRC.
  SRC activates RAC1/RAC2.
  RAC1/RAC2 inhibits RHOA.
  TBK1 activates IRF3 by phosphorylation.
  IRF3 induces expression of 129651528 [IFNB]/129651532 [IFNB].
  IL1B activates IL1R1.
  IL1R1 indirectly activates CHUK/IKBKB/IKBKG.
  GNB1 group (GNB1, GNB5, GNG3, GNG4, GNG5, GNG7, GNG10, GNG11, GNG14, GNG12, GNGT2, 129637942 [GNG5], 129641443 [GNG10]) activates PIK3CA group.
  AKT2/AKT1/AKT3 activates CHUK/IKBKB/IKBKG by phosphorylation.
  GNA11/129650163 [GNAQ] activates PLCB2 group (PLCB2, PLCB1, PLCB4, PLCB3).
  PLCB2 group activates D-myo-Inositol 1,4,5-trisphosphate and Diacylglycerol.
  D-myo-Inositol 1,4,5-trisphosphate activates ITPR1/ITPR2.
  Calcium cation activates CALML4 group (CALML4, CALM1, CALM2, CALM3, CALML6, 129624944 [CALM], 129655388 [CALM], 129659033 [CALM]).
  CALML4 group binds PPP3CB group (PPP3CB, PPP3CC, PPP3CA, PPP3R1, PPP3R2).
  PPP3CB group activates NFATC1 group (NFATC1, NFATC2, NFATC3, NFATC4) by dephosphorylation.
  NFATC1 group induces expression of CXCL8 and PTGS2.
  PTGS2 indirectly activates Prostaglandin E2.
  Prostaglandin E2 activates PTGER1 group (PTGER1, PTGER2, PTGER3, PTGER4).
  PTGER1 group activates GNAI2/GNAI3/GNAI1 and GNB1 group.
  PIK3CA group indirectly activates AKT2/AKT1/AKT3.
  AKT2/AKT1/AKT3 inhibits GSK3B.
  GSK3B inhibits CTNNB1.
  CTNNB1 induces expression of MYC.
  GNAI2/GNAI3/GNAI1 inhibits ADCY1 group (ADCY1, ADCY2, ADCY3, ADCY4, ADCY5, ADCY6, ADCY7, ADCY8, ADCY9).
  ADCY1 group indirectly activates PRKACA/PRKACB.
  PRKACA/PRKACB indirectly activates CTNNB1.
  GNA13 activates ARHGEF1/ARHGEF11/ARHGEF12.
  ARHGEF1/ARHGEF11/ARHGEF12 activates RHOA.
  RHOA activates ROCK1/ROCK2.
  ROCK1/ROCK2 activates CTNNB1.
  IL6 activates IL6R.
  IL6R activates JAK1.
  JAK1 activates STAT3.
  STAT3 induces expression of PTGS2 and VEGFA.
  GNB1 group activates PLCB2 group.
  GNB1 group indirectly activates RHOA.
  RHOA indirectly activates MAP2K6.
  MAP2K6 activates MAPK12 group (MAPK12, MAPK11, MAPK14, MAPK13).
  MAPK12 group indirectly activates CREB1 group (CREB1, ATF2, ATF4, CREB3L1, CREB3L3, CREB3, CREB3L4, CREB3L2, CREB5, ATF6B, 129630924 [ATF4]).
  CXCL12 activates CXCR4.
  CXCR4 activates GNB1 group.
  PRKACA/PRKACB activates CREB1 group.
  Calcium cation activates PRKCA/PRKCB/PRKCG.
  PRKCA/PRKCB/PRKCG indirectly activates PTK2B.
  PTK2B activates the complex of PTK2 + CRKL/CRK + BCAR1 + PXN.
  IL10RA activates JAK1.
  The complex of TAP1/TAP2 + TAPBP binds the complex of PDIA3 + CALR/129654091 [CALR].
  CCL5 activates CCR3/129634846 [CCR5].
  CDKN1A inhibits CDK4/CDK6.
  CDK4/CDK6 phosphorylates RB1.
  RB1 dissociates from E2F1/E2F2/E2F3.
  TNFRSF1A binds TRADD.
  TRADD activates FADD.
  FADD activates CASP8.
  CASP8 activates BID and CASP3.
  BID activates BAX and BAK1.
  FAS activates FADD.
  CASP9 activates CASP3.

[Genes]
  PIK3CA (129643848): phosphatidylinositol-4,5-bisphosphate 3-kinase catalytic subunit alpha/beta/delta [K00922; EC 2.7.1.153]
  PIK3CB (129644127): phosphatidylinositol-4,5-bisphosphate 3-kinase catalytic subunit alpha/beta/delta [K00922; EC 2.7.1.153]
  PIK3CD (129653077): phosphatidylinositol-4,5-bisphosphate 3-kinase catalytic subunit alpha/beta/delta [K00922; EC 2.7.1.153]
  CDK4 (129650362): cyclin-dependent kinase 4 [K02089; EC 2.7.11.22]
  CDK6 (129658878): cyclin-dependent kinase 6 [K02091; EC 2.7.11.22]
  CTNNB1 (129635398): catenin beta 1 [K02105]
  BAX (129632171): apoptosis regulator BAX [K02159]
  CALML4 (129620953): calmodulin [K02183]
  CALM1 (129621912): calmodulin [K02183]
  CALM2 (129623033): calmodulin [K02183]
  129624944: calmodulin [K02183]
  CALM3 (129630915): calmodulin [K02183]
  CALML6 (129654293): calmodulin [K02183]
  129655388: calmodulin [K02183]
  129659033: calmodulin [K02183]
  CASP3 (129643179): caspase 3 [K02187; EC 3.4.22.56]
  FADD (129652227): FAS-associated death domain protein [K02373]
  NFKB1 (129657537): nuclear factor NF-kappa-B p105 subunit [K02580]
  PIK3R2 (129623668): phosphoinositide-3-kinase regulatory subunit alpha/beta/delta [K02649]
  PIK3R1 (129633234): phosphoinositide-3-kinase regulatory subunit alpha/beta/delta [K02649]
  PIK3R3 (129655509): phosphoinositide-3-kinase regulatory subunit alpha/beta/delta [K02649]
  PRKCA (129648527): classical protein kinase C alpha type [K02677; EC 2.7.11.13]
  HRAS (129652171): GTPase HRas [K02833]
  RIPK1 (129645375): receptor-interacting serine/threonine-protein kinase 1 [K02861; EC 2.7.11.1]
  GSK3B (129643572): glycogen synthase kinase 3 beta [K03083; EC 2.7.11.26]
  SOS2 (129621308): son of sevenless [K03099]
  SOS1 (129622942): son of sevenless [K03099]
  TNF (129647542): tumor necrosis factor superfamily, member 2 [K03156]
  TNFRSF1A (129643811): tumor necrosis factor receptor superfamily member 1A [K03158]
  TRADD (129631798): tumor necrosis factor receptor type 1-associated DEATH domain protein [K03171]
  TRAF2 (129623754): TNF receptor-associated factor 2 [K03173; EC 2.3.2.27]
  CCR3 (129634844): C-C chemokine receptor type 3 [K04178]
  129634846: C-C chemokine receptor type 5 [K04180]
  CXCR4 (129646491): C-X-C chemokine receptor type 4 [K04189]
  PTGER1 (129624715): prostaglandin E receptor 1 [K04258]
  PTGER2 (129620399): prostaglandin E receptor 2 [K04259]
  PTGER3 (129655278): prostaglandin E receptor 3 [K04260]
  PTGER4 (129633338): prostaglandin E receptor 4 [K04261]
  PRKACA (129624783): protein kinase A [K04345; EC 2.7.11.11]
  PRKACB (129655220): protein kinase A [K04345; EC 2.7.11.11]
  GNG14 (129642002): guanine nucleotide-binding protein G(I)/G(S)/G(O) subunit gamma-12 [K04347]
  GNG12 (129655292): guanine nucleotide-binding protein G(I)/G(S)/G(O) subunit gamma-12 [K04347]
  PPP3CB (129620024): serine/threonine-protein phosphatase 2B catalytic subunit [K04348; EC 3.1.3.16]
  PPP3CC (129650338): serine/threonine-protein phosphatase 2B catalytic subunit [K04348; EC 3.1.3.16]
  PPP3CA (129657531): serine/threonine-protein phosphatase 2B catalytic subunit [K04348; EC 3.1.3.16]
  EGFR (129634993): epidermal growth factor receptor [K04361; EC 2.7.10.1]
  PDGFRA (129657862): platelet-derived growth factor receptor alpha [K04363; EC 2.7.10.1]
  GRB2 (129648635): growth factor receptor-bound protein 2 [K04364]
  RAF1 (129634939): RAF proto-oncogene serine/threonine-protein kinase [K04366; EC 2.7.11.1]
  MAP2K1 (129620923): mitogen-activated protein kinase kinase 1 [K04368; EC 2.7.12.2]
  MAP2K2 (129627606): mitogen-activated protein kinase kinase 2 [K04369; EC 2.7.12.2]
  MAPK1 (129629641): mitogen-activated protein kinase 1/3 [K04371; EC 2.7.11.24]
  MAPK3 (129637806): mitogen-activated protein kinase 1/3 [K04371; EC 2.7.11.24]
  129630924: cyclic AMP-dependent transcription factor ATF-4 [K04374]
  ATF4 (129642326): cyclic AMP-dependent transcription factor ATF-4 [K04374]
  ELK1 (129640358): ETS domain-containing protein Elk-1 [K04375]
  MYC (129626603): Myc proto-oncogene protein [K04377]
  IL1R1 (129622802): interleukin 1 receptor type I [K04386]
  FAS (129636661): tumor necrosis factor receptor superfamily member 6 [K04390]
  RAC1 (129638016): Ras-related C3 botulinum toxin substrate 1 [K04392]
  CASP8 (129646629): caspase 8 [K04398; EC 3.4.22.61]
  CASP9 (129653192): caspase 9 [K04399; EC 3.4.22.62]
  MAP2K6 (129648559): mitogen-activated protein kinase kinase 6 [K04433; EC 2.7.12.2]
  CRKL (129629669): C-crk adapter molecule crk [K04438]
  CRK (129649500): C-crk adapter molecule crk [K04438]
  MAPK12 (129636274): p38 MAP kinase [K04441; EC 2.7.11.24]
  MAPK11 (129636337): p38 MAP kinase [K04441; EC 2.7.11.24]
  MAPK14 (129645985): p38 MAP kinase [K04441; EC 2.7.11.24]
  MAPK13 (129645986): p38 MAP kinase [K04441; EC 2.7.11.24]
  NFATC1 (129636252): nuclear factor of activated T-cells, cytoplasmic 1 [K04446]
  ATF2 (129646261): cyclic AMP-dependent transcription factor ATF-2 [K04450]
  AKT2 (129630832): RAC serine/threonine-protein kinase [K04456; EC 2.7.11.1]
  AKT1 (129633877): RAC serine/threonine-protein kinase [K04456; EC 2.7.11.1]
  AKT3 (129652971): RAC serine/threonine-protein kinase [K04456; EC 2.7.11.1]
  CHUK (129636846): inhibitor of nuclear factor kappa-B kinase subunit alpha [K04467; EC 2.7.11.10]
  RHOA (129635364): Ras homolog gene family, member A [K04513]
  ROCK1 (129636153): Rho-associated protein kinase 1 [K04514; EC 2.7.11.39]
  IL1B (129622427): interleukin 1 beta [K04519]
  GNB1 (129653142): guanine nucleotide-binding protein G(I)/G(S)/G(T) subunit beta-1 [K04536]
  GNB5 (129621459): guanine nucleotide-binding protein subunit beta-5 [K04539]
  GNG3 (129652418): guanine nucleotide-binding protein G(I)/G(S)/G(O) subunit gamma-3 [K04540]
  GNG4 (129657968): guanine nucleotide-binding protein G(I)/G(S)/G(O) subunit gamma-4 [K04541]
  129637942: guanine nucleotide-binding protein G(I)/G(S)/G(O) subunit gamma-5 [K04542]
  GNG5 (129655215): guanine nucleotide-binding protein G(I)/G(S)/G(O) subunit gamma-5 [K04542]
  GNG7 (129628104): guanine nucleotide-binding protein G(I)/G(S)/G(O) subunit gamma-7 [K04543]
  129641443: guanine nucleotide-binding protein G(I)/G(S)/G(O) subunit gamma-10 [K04545]
  GNG10 (129650646): guanine nucleotide-binding protein G(I)/G(S)/G(O) subunit gamma-10 [K04545]
  GNG11 (129658890): guanine nucleotide-binding protein G(I)/G(S)/G(O) subunit gamma-11 [K04546]
  GNGT2 (129651283): guanine nucleotide-binding protein G(I)/G(S)/G(O) subunit gamma-T2 [K04549]
  GNAI2 (129634986): guanine nucleotide-binding protein G(i) subunit alpha [K04630]
  GNAI3 (129655005): guanine nucleotide-binding protein G(i) subunit alpha [K04630]
  GNAI1 (129659070): guanine nucleotide-binding protein G(i) subunit alpha [K04630]
  129650163: guanine nucleotide-binding protein G(q) subunit alpha [K04634]
  GNA11 (129627878): guanine nucleotide-binding protein subunit alpha-11 [K04635]
  GNA13 (129648542): guanine nucleotide-binding protein subunit alpha-13 [K04639]
  SP1 (129654690): transcription factor Sp1 [K04684]
  RPS6KB1 (129649709): ribosomal protein S6 kinase beta [K04688; EC 2.7.11.1]
  RPS6KB2 (129652260): ribosomal protein S6 kinase beta [K04688; EC 2.7.11.1]
  STAT3 (129648973): signal transducer and activator of transcription 3 [K04692]
  BID (129643276): BH3 interacting domain death agonist [K04726]
  NFKBIA (129634376): NF-kappa-B inhibitor alpha [K04734]
  RELA (129652322): transcription factor p65 [K04735]
  ITPR1 (129634755): inositol 1,4,5-triphosphate receptor type 1 [K04958]
  ITPR2 (129646366): inositol 1,4,5-triphosphate receptor type 2 [K04959]
  CXCR2 (129646753): C-X-C chemokine receptor type 2 [K05050]
  IL6R (129654689): interleukin 6 receptor [K05055]
  IL10RA (129628753): interleukin 10 receptor alpha [K05134]
  IL6 (129659014): interleukin 6 [K05405]
  TBK1 (129650878): TANK-binding kinase 1 [K05410; EC 2.7.11.10]
  IRF3 (129632455): interferon regulatory factor 3 [K05411]
  129651528: interferon beta-3 [K05415]
  129651532: interferon beta-3 [K05415]
  VEGFA (129645852): vascular endothelial growth factor A [K05448]
  CX3CL1 (129630603): C-X3-C motif chemokine 1 [K05508]
  TAP1 (129646066): ATP-binding cassette, subfamily B (MDR/TAP), member 2 [K05653; EC 7.4.2.14]
  TAP2 (129646069): ATP-binding cassette, subfamily B (MDR/TAP), member 3 [K05654; EC 7.4.2.14]
  SRC (129625921): tyrosine-protein kinase Src [K05704; EC 2.7.10.2]
  PTK2 (129626528): focal adhesion kinase 1 [K05725; EC 2.7.10.2]
  BCAR1 (129631019): breast cancer anti-estrogen resistance 1 [K05726]
  PXN (129630402): paxillin [K05760]
  PLCB2 (129621219): phosphatidylinositol phospholipase C, beta [K05858; EC 3.1.4.11]
  PLCB1 (129625261): phosphatidylinositol phospholipase C, beta [K05858; EC 3.1.4.11]
  PLCB4 (129625265): phosphatidylinositol phospholipase C, beta [K05858; EC 3.1.4.11]
  PLCB3 (129652380): phosphatidylinositol phospholipase C, beta [K05858; EC 3.1.4.11]
  CREB1 (129646699): cyclic AMP-responsive element-binding protein 1 [K05870]
  PTK2B (129650391): focal adhesion kinase 2 [K05871; EC 2.7.10.2]
  PPP3R1 (129623273): serine/threonine-protein phosphatase 2B regulatory subunit [K06268]
  PPP3R2 (129650561): serine/threonine-protein phosphatase 2B regulatory subunit [K06268]
  ITGAV (129646172): integrin alpha V [K06487]
  ITGB3 (129648866): integrin beta 3 [K06493]
  RB1 (129624350): retinoblastoma-associated protein [K06618]
  E2F3 (129645501): transcription factor E2F3 [K06620]
  CDKN1A (129645971): cyclin-dependent kinase inhibitor 1A [K06625]
  MDM2 (129651287): E3 ubiquitin-protein ligase Mdm2 [K06643; EC 2.3.2.27]
  MTOR (129653055): serine/threonine-protein kinase mTOR [K07203; EC 2.7.11.1]
  EIF4EBP1 (129643015): eukaryotic translation initiation factor 4E binding protein 1 [K07205]
  TSC1 (129623689): tuberous sclerosis 1 [K07206]
  TSC2 (129637969): tuberous sclerosis 2 [K07207]
  RHEB (129659681): Ras homolog enriched in brain [K07208]
  IKBKB (129642972): inhibitor of nuclear factor kappa-B kinase subunit beta [K07209; EC 2.7.11.10]
  IKBKG (129639558): inhibitor of nuclear factor kappa-B kinase subunit gamma [K07210]
  ARHGEF12 (129628839): Rho guanine nucleotide exchange factor 12 [K07532]
  KRAS (129646279): GTPase KRas [K07827]
  NRAS (129654901): GTPase NRas [K07828]
  RAC2 (129647002): Ras-related C3 botulinum toxin substrate 2 [K07860]
  ADCY1 (129659379): adenylate cyclase 1 [K08041; EC 4.6.1.1]
  ADCY2 (129633165): adenylate cyclase 2 [K08042; EC 4.6.1.1]
  ADCY3 (129623391): adenylate cyclase 3 [K08043; EC 4.6.1.1]
  ADCY4 (129621022): adenylate cyclase 4 [K08044; EC 4.6.1.1]
  ADCY5 (129643624): adenylate cyclase 5 [K08045; EC 4.6.1.1]
  ADCY6 (129653060): adenylate cyclase 6 [K08046; EC 4.6.1.1]
  ADCY7 (129632329): adenylate cyclase 7 [K08047; EC 4.6.1.1]
  ADCY8 (129626579): adenylate cyclase 8 [K08048; EC 4.6.1.1]
  ADCY9 (129638001): adenylate cyclase 9 [K08049; EC 4.6.1.1]
  PDIA3 (129634226): protein disulfide-isomerase A3 [K08056; EC 5.3.4.1]
  CALR (129625144): calreticulin [K08057]
  129654091: calreticulin [K08057]
  TAPBP (129646054): TAP binding protein (tapasin) [K08058]
  CREB5 (129659281): cyclic AMP-responsive element-binding protein 5 [K09047]
  CREB3L1 (129627625): cyclic AMP-responsive element-binding protein 3 [K09048]
  CREB3L3 (129642077): cyclic AMP-responsive element-binding protein 3 [K09048]
  CREB3 (129650223): cyclic AMP-responsive element-binding protein 3 [K09048]
  CREB3L4 (129654705): cyclic AMP-responsive element-binding protein 3 [K09048]
  CREB3L2 (129659554): cyclic AMP-responsive element-binding protein 3 [K09048]
  ATF6B (129645770): cyclic AMP-dependent transcription factor ATF-6 beta [K09049]
  E2F2 (129647066): transcription factor E2F2 [K09389]
  TRAF5 (129653405): TNF receptor-associated factor 5 [K09849]
  CXCL8 (129657274): interleukin 8 [K10030]
  CXCL12 (129621972): C-X-C motif chemokine 12 [K10031]
  JAK1 (129655319): Janus kinase 1 [K11217; EC 2.7.10.2]
  PTGS2 (129653372): prostaglandin-endoperoxide synthase 2 [K11987; EC 1.14.99.1]
  ARHGEF1 (129631544): Rho guanine nucleotide exchange factor 1 [K12330]
  ARHGEF11 (129654591): Rho guanine nucleotide exchange factor 11 [K12331]
  CCL5 (129651399): C-C motif chemokine 5 [K12499]
  129651402: C-C motif chemokine 4 [K12964]
  BAK1 (129646039): Bcl-2 homologous antagonist/killer [K14021]
  129651384: C-C motif chemokine 2 [K14624]
  NFATC2 (129626107): nuclear factor of activated T-cells, cytoplasmic 2 [K17332]
  NFATC3 (129631987): nuclear factor of activated T-cells, cytoplasmic 3 [K17333]
  NFATC4 (129621020): nuclear factor of activated T-cells, cytoplasmic 4 [K17334]
  ROCK2 (129623455): Rho-associated protein kinase 2 [K17388; EC 2.7.11.39]
  E2F1 (129625855): transcription factor E2F1 [K17454]
  PRKCB (129637479): classical protein kinase C beta type [K19662; EC 2.7.11.13]
  PRKCG (129630740): classical protein kinase C gamma type [K19663; EC 2.7.11.13]
